acetaldehyde biosynthesis II

Organism: Amborella trichopoda
Source: AmborellaCyc enzyme list, placed on PMN pathways by enzyme name (computationally predicted pathway/genome database)

Reaction steps:
1. H+ + pyruvate => acetaldehyde + CO2 (EC 4.1.1.1; RXN-6161)
   enzyme: pyruvate decarboxylase, encoded by V1.0_SCAFFOLD00007.142

Genes (1): V1.0_SCAFFOLD00007.142

Identifier: PWY-6330
Synonyms: PDH-bypass; ligt-dark transition acetaldehyde biosynthesis
Pathway class: Acetaldehyde Biosynthesis; Phytoalexin Biosynthesis
Expected taxonomic range: Viridiplantae
Expected taxonomic range: Viridiplantae
References: PMID 19698964, 16666209, 16665586, 19538397

Summary (from the reference record of this pathway):
Acetaldehyde is one of the products that are released by plants into the atmosphere. This compound is reactive and of immense interest to atmospheric chemists, who are not able to account for large amounts of biogenic acetaldehyde [PMID 19538397]. Two models that explain the biosynthesis of acetaldehyde have been proposed. According to the model depicted here, which is related to light-dark transition, acetaldehyde is produced as a correction for imbalance in the cytosolic and mitochondrial pyruvate concentrations. This pathway premises on the hypothesis that the acetaldehyde is synthesized in the leaf itself by the action of tissue localized pyruvate decarboxylase, which is usually present in the leaf veins and petioles [PMID 19698964]. This pathway is similar to the (pyruvate dehydrogenase) PDH-bypass pathway for acetaldehyde that has been studied in the context of pollen development.
